# Solute transport > carrier-mediated transport > APC superfamily > AAAP family > auxin transporter (AUX/LAX)

Organism: Beta vulgaris
Source: MapMan bin assignment (PLAZA 5.0)

Genes assigned to this bin (4):
EL10Ac1g00016, EL10Ac2g04807, EL10Ac5g11531, EL10Ac9g21409

Identifier: 24.2.3.4.5
Parent bin: Solute transport > carrier-mediated transport > APC superfamily > AAAP family
